23S rRNA modification in Halalkalicoccus jeotgali B3

Genome GCF_000196895.1 (Euryarchaeota); 1 of 12 orthologous groups present.

- RlmE, 23S rRNA U2552 (ribose-2'-O)-methylase RlmE/FtsJ (COG0293; EC 2.1.1.166): HACJB3_RS01975 (WP_008418480.1, 251 aa)
Not found in this genome: RlmF (COG3129), RlmH (COG1576), RlmJ (COG2961), RlmK (COG1092), RlmL (COG0116), RlmM (COG2933), RlmN (COG0820), RlhA (COG0826), RluA (COG0564), MrnC (COG1939), YhaM (COG3481)
